One subsystem of EMBL GEMs Clostridium hungatei DSM 14427, a genome-scale metabolic model of Clostridium hungatei DSM 14427: 84 reactions and 51 genes.
The model file names no subsystems; reactions are grouped by the subsystem or pathway that their identifiers have in BiGG, VMH, KEGG or MetaCyc, so a group may be only a fragment of its pathway.

1. Adenylate kinase, EC 2.7.4.3
   AMP + ATP <=> 2 ADP  (cytosol)
   Genes: WP_080065579.1

2. ADPribose diphosphatase, EC 3.6.1.13
   ADPribose + H2O => AMP + 2 H+ + Alpha-D-Ribose 5-phosphate  (cytosol)
   Genes: WP_080062902.1 or WP_080064793.1

3. Ap4A synthetase, EC 2.7.7
   2 ATP + H+ => P1,P4-Bis(5'-adenosyl) tetraphosphate + Diphosphate  (cytosol)
   Genes: WP_080063223.1

4. Ap4A hydrolase, EC 3.6.1.41
   P1,P4-Bis(5'-adenosyl) tetraphosphate + H2O => 2 ADP + 2 H+  (cytosol)
   Genes: WP_080062906.1

5. ATP amine hydrolysis (spontaneous), EC 3.5.4.18
   ATP + H+ + H2O => ITP + Ammonium  (cytosol)
   Genes: none (spontaneous)

6. Adentylate kinase (ITP)
   AMP + ITP <=> ADP + IDP  (cytosol)

7. Nucleoside-triphosphatase (ITP), EC 3.6.1.5
   H2O + ITP => H+ + IDP + Phosphate  (cytosol)
   Genes: WP_080066175.1

8. Nucleoside triphosphate pyrophosphorylase (itp), EC 3.6.1.8
   H2O + ITP => H+ + IMP + Diphosphate  (cytosol)
   Genes: WP_080064730.1

9. 5'-nucleotidase (IMP), EC 3.1.3.5
   H2O + IMP => Inosine + Phosphate  (cytosol)
   Genes: WP_080062837.1

10. Insosine kinase, EC 2.7.1.73
   ATP + Inosine => ADP + H+ + IMP  (cytosol)

11. Cytosine deaminase, EC 3.5.4.1
   Cytosine + H+ + H2O => Ammonium + Uracil  (cytosol)
   Genes: WP_080066095.1

12. Deoxyuridine phosphorylase, EC 2.4.2.4
   Deoxyuridine + Phosphate <=> 2-Deoxy-D-ribose 1-phosphate + Uracil  (cytosol)
   Genes: WP_080064796.1 or WP_080064907.1

13. Purine-nucleoside phosphorylase (Deoxyadenosine), EC 2.4.2.1
   Deoxyadenosine + Phosphate <=> 2-Deoxy-D-ribose 1-phosphate + Adenine  (cytosol)
   Genes: WP_080064907.1

14. Purine-nucleoside phosphorylase (Deoxyguanosine), EC 2.4.2.4
   Deoxyguanosine + Phosphate <=> 2-Deoxy-D-ribose 1-phosphate + Guanine  (cytosol)

15. Purine-nucleoside phosphorylase (Deoxyinosine), EC 2.4.2.4
   Deoxyinosine + Phosphate <=> 2-Deoxy-D-ribose 1-phosphate + Hypoxanthine  (cytosol)

16. Thymidine phosphorylase, EC 2.4.2.4
   Phosphate + Thymidine <=> 2-Deoxy-D-ribose 1-phosphate + Thymine  (cytosol)
   Genes: WP_080064796.1

17. Hypoxanthine phosphoribosyltransferase (Hypoxanthine), EC 2.4.2.8
   Hypoxanthine + 5-Phospho-alpha-D-ribose 1-diphosphate => IMP + Diphosphate  (cytosol)
   Genes: WP_080063096.1

18. Guanine deaminase, EC 3.5.4.3
   Guanine + H+ + H2O => Ammonium + Xanthine  (cytosol)
   Genes: WP_080063943.1

19. Xanthine phosphoribosyltransferase, EC 2.4.2.8
   5-Phospho-alpha-D-ribose 1-diphosphate + Xanthine => Diphosphate + Xanthosine 5'-phosphate  (cytosol)
   Genes: WP_080064724.1 or WP_080066329.1

20. 5'-nucleotidase (XMP), EC 3.1.3.5
   H2O + Xanthosine 5'-phosphate => Phosphate + Xanthosine  (cytosol)
   Genes: WP_080062837.1

21. Guanine phosphoribosyltransferase, EC 2.4.2.8
   Guanine + 5-Phospho-alpha-D-ribose 1-diphosphate => GMP + Diphosphate  (cytosol)
   Genes: WP_080063096.1 or WP_080065098.1

22. Guanylate kinase (GMP:ATP), EC 2.7.4.8
   ATP + GMP <=> ADP + GDP  (cytosol)
   Genes: WP_080065907.1

23. 5'-nucleotidase (GMP), EC 3.1.3.5
   GMP + H2O => Guanosine + Phosphate  (cytosol)
   Genes: WP_080062837.1

24. Guanosine kinase, EC 2.7.1.73
   ATP + Guanosine => ADP + GMP + H+  (cytosol)

25. Purine-nucleoside phosphorylase (Guanosine), EC 2.4.2.15
   Guanosine + Phosphate <=> Guanine + Alpha-D-Ribose 1-phosphate  (cytosol)

26. Purine-nucleoside phosphorylase (Adenosine), EC 2.4.2.1
   Adenosine + Phosphate <=> Adenine + Alpha-D-Ribose 1-phosphate  (cytosol)
   Genes: WP_080064907.1

27. Adenine phosphoribosyltransferase, EC 2.4.2.8
   Adenine + 5-Phospho-alpha-D-ribose 1-diphosphate => AMP + Diphosphate  (cytosol)
   Genes: WP_080065098.1

28. Pyrimidine-nucleoside phosphorylase (uracil), EC 2.4.2.3
   Phosphate + Uridine <=> Alpha-D-Ribose 1-phosphate + Uracil  (cytosol)
   Genes: WP_080063109.1 or WP_080064796.1

29. Uracil phosphoribosyltransferase, EC 2.4.2.9
   5-Phospho-alpha-D-ribose 1-diphosphate + Uracil => Diphosphate + UMP  (cytosol)
   Genes: WP_080063858.1 or WP_080065253.1

30. 5'-nucleotidase (UMP), EC 3.1.3.5
   H2O + UMP => Phosphate + Uridine  (cytosol)
   Genes: WP_080062618.1 or WP_080062837.1 or WP_080065712.1

31. Uridine kinase  ATPUridine, EC 2.7.1.48
   ATP + Uridine => ADP + H+ + UMP  (cytosol)
   Genes: WP_080064343.1

32. UMP kinase, EC 2.7.4.4
   ATP + UMP <=> ADP + UDP  (cytosol)
   Genes: WP_080062533.1 or WP_080064817.1

33. Uridine kinase (GTP:Uridine), EC 2.7.1.48
   GTP + Uridine => GDP + H+ + UMP  (cytosol)
   Genes: WP_080064343.1

34. Cytidylate kinase (CMP), EC 2.7.4.25
   ATP + CMP <=> ADP + CDP  (cytosol)
   Genes: WP_080064817.1

35. Ribonucleoside-diphosphate reductase (CDP), EC 1.17.4.1
   CDP + Reduced thioredoxin => DCDP + H2O + Oxidized thioredoxin  (cytosol)
   Genes: WP_080065221.1 or WP_080066506.1

36. Cytidylate kinase (dCMP), EC 2.7.4.25
   ATP + DCMP <=> ADP + DCDP  (cytosol)
   Genes: WP_080064817.1

37. Diguanylate cyclase
   2 GTP => 2 Diphosphate + Cyclic diguanosine monophosphate  (cytosol)
   Genes: WP_080062887.1 or WP_080063338.1 or WP_080063872.1 or WP_080064113.1 or WP_080064473.1 or WP_080065032.1 or WP_080065268.1 or WP_080065292.1 or WP_080066481.1 or WP_080066590.1

38. GTP amine hydrolysis (spontaneous)
   GTP + H+ + H2O => Ammonium + XTP  (cytosol)
   Genes: none (spontaneous)

39. Nucleoside triphosphate pyrophosphorylase (xtp), EC 3.6.1.66
   H2O + XTP => H+ + Diphosphate + Xanthosine 5'-phosphate  (cytosol)
   Genes: WP_080065461.1

40. Linear diguanylate phosphodiesterase
   H2O + 5-Phosphoguanylyl(3->5)guanosine => 2 GMP + H+  (cytosol)

41. Nucleoside-diphosphate kinase (ATP:UDP), EC 2.7.4.6
   ATP + UDP <=> ADP + UTP  (cytosol)

42. Nucleoside triphosphate pyrophosphorylase (utp), EC 3.6.1.8
   H2O + UTP => H+ + Diphosphate + UMP  (cytosol)
   Genes: WP_080064730.1

43. Ribonucleoside triphosphate reductase  UTP, EC 1.17.4.2
   Reduced thioredoxin + UTP => DUTP + H2O + Oxidized thioredoxin  (cytosol)
   Genes: WP_080062859.1 or WP_080066070.1

44. DUTP diphosphatase, EC 3.6.1.23
   DUTP + H2O => DUMP + H+ + Diphosphate  (cytosol)
   Genes: WP_080062999.1

45. 5'-nucleotidase (dUMP), EC 3.1.3.89
   DUMP + H2O => Deoxyuridine + Phosphate  (cytosol)
   Genes: WP_080062618.1 or WP_080062837.1 or WP_080065712.1 or WP_080065931.1

46. Deoxyuridine kinase (ATP:Deoxyuridine), EC 2.7.1.21
   ATP + Deoxyuridine => ADP + DUMP + H+  (cytosol)
   Genes: WP_080064379.1

47. Thymidylate synthase, EC 2.1.1.45
   DUMP + 5,10-Methylenetetrahydrofolate => 7,8-Dihydrofolate + DTMP  (cytosol)
   Genes: WP_080065765.1

48. DTMP kinase, EC 2.7.4.9
   ATP + DTMP <=> ADP + DTDP  (cytosol)
   Genes: WP_080062792.1

49. Nucleoside-diphosphate kinase (ATP:dTDP), EC 2.7.4.6
   ATP + DTDP <=> ADP + DTTP  (cytosol)

50. Nucleoside triphosphate pyrophosphorylase (dttp), EC 3.6.1.19
   DTTP + H2O => DTMP + H+ + Diphosphate  (cytosol)
   Genes: WP_080064730.1

51. 5'-nucleotidase (dTMP), EC 3.1.3.89
   DTMP + H2O => Phosphate + Thymidine  (cytosol)
   Genes: WP_080062618.1 or WP_080062837.1 or WP_080065712.1 or WP_080065931.1

52. Thymidine kinase (ATP:thymidine), EC 2.7.1.21
   ATP + Thymidine => ADP + DTMP + H+  (cytosol)
   Genes: WP_080064379.1

53. Uridylate kinase (dUMP), EC 2.7.4.9
   ATP + DUMP <=> ADP + DUDP  (cytosol)
   Genes: WP_080062533.1 or WP_080062792.1 or WP_080064817.1

54. Nicotinate-nucleotide adenylyltransferase, EC 2.7.7.18
   ATP + H+ + Nicotinate D-ribonucleotide <=> Deamino-NAD+ + Diphosphate  (cytosol)
   Genes: WP_080065752.1

55. 5'-nucleotidase (CMP), EC 3.1.3.91
   CMP + H2O => Cytidine + Phosphate  (cytosol)
   Genes: WP_080062837.1

56. Cytidine deaminase, EC 3.5.4.5
   Cytidine + H+ + H2O => Ammonium + Uridine  (cytosol)
   Genes: WP_080062759.1

57. Cytidine kinase (GTP), EC 2.7.1.48
   Cytidine + GTP => CMP + GDP + H+  (cytosol)
   Genes: WP_080064343.1

58. 5'-nucleotidase (AMP), EC 3.1.3.5
   AMP + H2O => Adenosine + Phosphate  (cytosol)
   Genes: WP_080062837.1

59. Nucleoside-triphosphatase (GTP), EC 3.6.5.6
   GTP + H2O => GDP + H+ + Phosphate  (cytosol)
   Genes: WP_080066175.1

60. Nucleoside-triphosphatase (CTP), EC 3.6.1.5
   CTP + H2O => CDP + H+ + Phosphate  (cytosol)
   Genes: WP_080066175.1

61. Nucleoside triphosphate pyrophosphorylase (gtp), EC 3.6.1.8
   GTP + H2O => GMP + H+ + Diphosphate  (cytosol)
   Genes: WP_080062947.1 or WP_080064730.1

62. Nucleoside triphosphate pyrophosphorylase (ctp), EC 3.6.1.8
   CTP + H2O => CMP + H+ + Diphosphate  (cytosol)
   Genes: WP_080064730.1

63. Nucleoside triphosphate pyrophosphorylase (atp), EC 3.6.1.8
   ATP + H2O => AMP + H+ + Diphosphate  (cytosol)
   Genes: WP_080064730.1

64. Pyruvate kinase(3), EC 2.7.1.40
   GDP + H+ + Phosphoenolpyruvate => GTP + Pyruvate  (cytosol)

65. Ribonucleoside-diphosphate reductase (ADP), EC 1.17.4.1
   ADP + Reduced thioredoxin => DADP + H2O + Oxidized thioredoxin  (cytosol)
   Genes: WP_080065221.1 or WP_080066506.1

66. Deoxyadenylate kinase, EC 2.7.4.3
   ATP + DAMP <=> ADP + DADP  (cytosol)
   Genes: WP_080064571.1 or WP_080065579.1

67. Ribonucleoside-diphosphate reductase (GDP), EC 1.17.4.1
   GDP + Reduced thioredoxin => DGDP + H2O + Oxidized thioredoxin  (cytosol)
   Genes: WP_080065221.1 or WP_080066506.1

68. Deoxyguanylate kinase (dGMP:ATP), EC 2.7.4.8
   ATP + DGMP <=> ADP + DGDP  (cytosol)
   Genes: WP_080065907.1

69. Ribonucleoside-diphosphate reductase (UDP), EC 1.17.4.1
   Reduced thioredoxin + UDP => DUDP + H2O + Oxidized thioredoxin  (cytosol)
   Genes: WP_080065221.1 or WP_080066506.1

70. Ribonucleoside triphosphate reductase  ATP, EC 1.17.4.2
   ATP + Reduced thioredoxin => DATP + H2O + Oxidized thioredoxin  (cytosol)
   Genes: WP_080062859.1 or WP_080066070.1

71. DATP amine hydrolysis (spontaneous)
   DATP + H+ + H2O => DITP + Ammonium  (cytosol)
   Genes: none (spontaneous)

72. Nucleoside triphosphate pyrophosphorylase (ditp), EC 3.6.1.66
   DITP + H2O => DIMP + H+ + Diphosphate  (cytosol)
   Genes: WP_080064730.1 or WP_080065461.1

73. 5'-nucleotidase (dIMP)
   DIMP + H2O => Deoxyinosine + Phosphate  (cytosol)
   Genes: WP_080065931.1

74. Nucleoside triphosphate pyrophosphorylase (datp), EC 3.6.1.19
   DATP + H2O => DAMP + H+ + Diphosphate  (cytosol)
   Genes: WP_080064730.1

75. 5'-nucleotidase (dAMP), EC 3.1.3.89
   DAMP + H2O => Deoxyadenosine + Phosphate  (cytosol)
   Genes: WP_080062837.1 or WP_080065931.1

76. Ribonucleoside triphosphate reductase  GTP, EC 1.17.4.2
   GTP + Reduced thioredoxin => DGTP + H2O + Oxidized thioredoxin  (cytosol)
   Genes: WP_080062859.1 or WP_080066070.1

77. Nucleoside triphosphate pyrophosphorylase (dgtp), EC 3.6.1.19
   DGTP + H2O => DGMP + H+ + Diphosphate  (cytosol)
   Genes: WP_080062947.1 or WP_080064730.1

78. 5'-nucleotidase (dGMP), EC 3.1.3.89
   DGMP + H2O => Deoxyguanosine + Phosphate  (cytosol)
   Genes: WP_080062837.1 or WP_080065931.1

79. Nucleoside triphosphate tripolyhydrolase, EC 3.1.5.1
   DGTP + H2O => Deoxyguanosine + Inorganic triphosphate  (cytosol)
   Genes: WP_080065918.1

80. Ribonucleoside triphosphate reductase  CTP, EC 1.17.4.2
   CTP + Reduced thioredoxin => DCTP + H2O + Oxidized thioredoxin  (cytosol)
   Genes: WP_080062859.1 or WP_080066070.1

81. DCTP deaminase, EC 3.5.4.13
   DCTP + H+ + H2O => DUTP + Ammonium  (cytosol)
   Genes: WP_080066036.1

82. Nucleoside triphosphate pyrophosphorylase (dctp), EC 3.6.1.65
   DCTP + H2O => DCMP + H+ + Diphosphate  (cytosol)
   Genes: WP_080064730.1

83. 5'-nucleotidase (dCMP), EC 3.1.3.89
   DCMP + H2O => Deoxycytidine + Phosphate  (cytosol)
   Genes: WP_080062837.1 or WP_080065931.1

84. Deoxycytidine deaminase, EC 3.5.4.5
   Deoxycytidine + H+ + H2O => Deoxyuridine + Ammonium  (cytosol)
   Genes: WP_080062759.1

Genes: WP_080065579.1, WP_080062902.1, WP_080064793.1, WP_080065098.1, WP_080062906.1, WP_080063223.1, WP_080066095.1, WP_080062759.1, WP_080064343.1, WP_080064817.1, WP_080064571.1, WP_080066036.1, WP_080065907.1, WP_080062887.1, WP_080063338.1, WP_080063872.1, WP_080064113.1, WP_080064473.1, WP_080065032.1, WP_080065268.1, WP_080065292.1, WP_080066481.1, WP_080066590.1, WP_080062792.1, WP_080064379.1, WP_080064796.1, WP_080064907.1, WP_080062999.1, WP_080063943.1, WP_080063096.1, WP_080065752.1, WP_080062618.1, WP_080062837.1, WP_080065712.1, WP_080065931.1, WP_080066175.1, WP_080062947.1, WP_080064730.1, WP_080065461.1, WP_080065918.1, WP_080063109.1, WP_080065221.1, WP_080066506.1, WP_080062859.1, WP_080066070.1, WP_080065765.1, WP_080062533.1, WP_080063858.1, WP_080065253.1, WP_080064724.1, WP_080066329.1

Subsystem: Nucleotide Salvage Pathway